Regulon: Ciclev10008390m.g targets
Species: Citrus clementina
Database: PlantRegMap
Method: promoter scan with the factor's binding motif, no further support

Genes with the motif in their promoter (920):
Ciclev10032534m.g Ciclev10014363m.g Ciclev10021188m.g Ciclev10022626m.g Ciclev10030460m.g Ciclev10006688m.g Ciclev10006509m.g Ciclev10002540m.g Ciclev10006114m.g Ciclev10031635m.g Ciclev10014073m.g Ciclev10006505m.g Ciclev10031331m.g Ciclev10025637m.g Ciclev10029337m.g Ciclev10012537m.g Ciclev10024886m.g Ciclev10032093m.g Ciclev10028301m.g Ciclev10029343m.g Ciclev10021529m.g Ciclev10026732m.g Ciclev10008847m.g Ciclev10001251m.g Ciclev10002930m.g
Ciclev10001513m.g Ciclev10000240m.g Ciclev10032092m.g Ciclev10027393m.g Ciclev10017209m.g Ciclev10006007m.g Ciclev10005223m.g Ciclev10021170m.g Ciclev10000649m.g Ciclev10033522m.g Ciclev10018153m.g Ciclev10001644m.g Ciclev10001893m.g Ciclev10026461m.g Ciclev10008628m.g Ciclev10002850m.g Ciclev10008729m.g Ciclev10025018m.g Ciclev10014172m.g Ciclev10009743m.g Ciclev10017765m.g Ciclev10029398m.g Ciclev10012570m.g Ciclev10033998m.g Ciclev10004981m.g
Ciclev10013794m.g Ciclev10024416m.g Ciclev10024368m.g Ciclev10021486m.g Ciclev10016111m.g Ciclev10010967m.g Ciclev10000079m.g Ciclev10009900m.g Ciclev10005544m.g Ciclev10004534m.g Ciclev10000693m.g Ciclev10011848m.g Ciclev10010635m.g Ciclev10018764m.g Ciclev10000985m.g Ciclev10014942m.g Ciclev10002693m.g Ciclev10033966m.g Ciclev10017889m.g Ciclev10011433m.g Ciclev10028058m.g Ciclev10015527m.g Ciclev10006122m.g Ciclev10010729m.g Ciclev10019828m.g
Ciclev10006760m.g Ciclev10024876m.g Ciclev10000313m.g Ciclev10005082m.g Ciclev10029986m.g Ciclev10007095m.g Ciclev10011218m.g Ciclev10032856m.g Ciclev10023352m.g Ciclev10033801m.g Ciclev10004623m.g Ciclev10020980m.g Ciclev10004559m.g Ciclev10024856m.g Ciclev10026035m.g Ciclev10012754m.g Ciclev10030021m.g Ciclev10022710m.g Ciclev10023009m.g Ciclev10021546m.g Ciclev10030931m.g Ciclev10004204m.g Ciclev10012795m.g Ciclev10019094m.g Ciclev10032020m.g
Ciclev10015364m.g Ciclev10028134m.g Ciclev10022179m.g Ciclev10020170m.g Ciclev10027857m.g Ciclev10022723m.g Ciclev10011876m.g Ciclev10006434m.g Ciclev10026473m.g Ciclev10013474m.g Ciclev10006769m.g Ciclev10022697m.g Ciclev10030615m.g Ciclev10003830m.g Ciclev10000602m.g Ciclev10010283m.g Ciclev10011307m.g Ciclev10028255m.g Ciclev10018507m.g Ciclev10017903m.g Ciclev10003467m.g Ciclev10019791m.g Ciclev10023175m.g Ciclev10003487m.g Ciclev10032361m.g
Ciclev10025077m.g Ciclev10005608m.g Ciclev10007443m.g Ciclev10011265m.g Ciclev10028652m.g Ciclev10027548m.g Ciclev10020922m.g Ciclev10009353m.g Ciclev10029344m.g Ciclev10020197m.g Ciclev10000021m.g Ciclev10030989m.g Ciclev10004329m.g Ciclev10012020m.g Ciclev10019982m.g Ciclev10025741m.g Ciclev10009944m.g Ciclev10014994m.g Ciclev10020717m.g Ciclev10018509m.g Ciclev10012758m.g Ciclev10000209m.g Ciclev10032842m.g Ciclev10010784m.g Ciclev10016938m.g
Ciclev10012594m.g Ciclev10010899m.g Ciclev10014158m.g Ciclev10000682m.g Ciclev10010897m.g Ciclev10015272m.g Ciclev10027584m.g Ciclev10010956m.g Ciclev10020090m.g Ciclev10025466m.g Ciclev10026033m.g Ciclev10032537m.g Ciclev10025396m.g Ciclev10004385m.g Ciclev10020719m.g Ciclev10004122m.g Ciclev10031905m.g Ciclev10016841m.g Ciclev10014182m.g Ciclev10006078m.g Ciclev10010046m.g Ciclev10017955m.g Ciclev10029124m.g Ciclev10019913m.g Ciclev10006148m.g
Ciclev10006475m.g Ciclev10020349m.g Ciclev10000111m.g Ciclev10008250m.g Ciclev10015680m.g Ciclev10033289m.g Ciclev10030552m.g Ciclev10018623m.g Ciclev10021345m.g Ciclev10020322m.g Ciclev10021343m.g Ciclev10021055m.g Ciclev10033638m.g Ciclev10017296m.g Ciclev10029306m.g Ciclev10024949m.g Ciclev10004440m.g Ciclev10029126m.g Ciclev10011124m.g Ciclev10023466m.g Ciclev10022892m.g Ciclev10028748m.g Ciclev10022774m.g Ciclev10023364m.g Ciclev10024367m.g
Ciclev10019585m.g Ciclev10004639m.g Ciclev10027139m.g Ciclev10006857m.g Ciclev10017082m.g Ciclev10033942m.g Ciclev10022556m.g Ciclev10002214m.g Ciclev10011021m.g Ciclev10032987m.g Ciclev10019319m.g Ciclev10009810m.g Ciclev10000367m.g Ciclev10019323m.g Ciclev10014361m.g Ciclev10000375m.g Ciclev10009697m.g Ciclev10016908m.g Ciclev10000850m.g Ciclev10032478m.g Ciclev10001108m.g Ciclev10014700m.g Ciclev10032000m.g Ciclev10017164m.g Ciclev10033157m.g
Ciclev10006099m.g Ciclev10018779m.g Ciclev10000273m.g Ciclev10001509m.g Ciclev10013396m.g Ciclev10033520m.g Ciclev10023404m.g Ciclev10023521m.g Ciclev10031489m.g Ciclev10022158m.g Ciclev10010401m.g Ciclev10028468m.g Ciclev10023389m.g Ciclev10025430m.g Ciclev10011105m.g Ciclev10024745m.g Ciclev10001364m.g Ciclev10026977m.g Ciclev10000849m.g Ciclev10001872m.g Ciclev10029292m.g Ciclev10027474m.g Ciclev10032798m.g Ciclev10021946m.g Ciclev10012433m.g
Ciclev10022726m.g Ciclev10031818m.g Ciclev10016687m.g Ciclev10005225m.g Ciclev10008131m.g Ciclev10010574m.g Ciclev10015301m.g Ciclev10025361m.g Ciclev10019816m.g Ciclev10033806m.g Ciclev10032986m.g Ciclev10018921m.g Ciclev10022673m.g Ciclev10021526m.g Ciclev10030167m.g Ciclev10012179m.g Ciclev10024303m.g Ciclev10032441m.g Ciclev10001334m.g Ciclev10025247m.g Ciclev10007936m.g Ciclev10018438m.g Ciclev10017997m.g Ciclev10026005m.g Ciclev10019528m.g
Ciclev10027907m.g Ciclev10024791m.g Ciclev10018789m.g Ciclev10014475m.g Ciclev10000047m.g Ciclev10025961m.g Ciclev10026511m.g Ciclev10014065m.g Ciclev10007657m.g Ciclev10017162m.g Ciclev10033842m.g Ciclev10003452m.g Ciclev10007367m.g Ciclev10024185m.g Ciclev10033497m.g Ciclev10023613m.g Ciclev10024699m.g Ciclev10003530m.g Ciclev10011464m.g Ciclev10012260m.g Ciclev10008084m.g Ciclev10001308m.g Ciclev10027673m.g Ciclev10018471m.g Ciclev10023460m.g
Ciclev10019170m.g Ciclev10012033m.g Ciclev10000853m.g Ciclev10010763m.g Ciclev10016771m.g Ciclev10027614m.g Ciclev10005148m.g Ciclev10025991m.g Ciclev10004501m.g Ciclev10021781m.g Ciclev10016580m.g Ciclev10004158m.g Ciclev10007080m.g Ciclev10018115m.g Ciclev10030363m.g Ciclev10016895m.g Ciclev10008014m.g Ciclev10021278m.g Ciclev10007392m.g Ciclev10001215m.g Ciclev10017717m.g Ciclev10019251m.g Ciclev10015425m.g Ciclev10002119m.g Ciclev10029362m.g
Ciclev10007178m.g Ciclev10006927m.g Ciclev10003128m.g Ciclev10013899m.g Ciclev10011309m.g Ciclev10004453m.g Ciclev10004942m.g Ciclev10011233m.g Ciclev10015798m.g Ciclev10006866m.g Ciclev10000103m.g Ciclev10001378m.g Ciclev10019345m.g Ciclev10029281m.g Ciclev10006721m.g Ciclev10013907m.g Ciclev10032713m.g Ciclev10030600m.g Ciclev10023800m.g Ciclev10000256m.g Ciclev10001413m.g Ciclev10033267m.g Ciclev10010329m.g Ciclev10015040m.g Ciclev10010451m.g
Ciclev10028078m.g Ciclev10010467m.g Ciclev10027261m.g Ciclev10010530m.g Ciclev10015368m.g Ciclev10017475m.g Ciclev10013206m.g Ciclev10033749m.g Ciclev10014671m.g Ciclev10031855m.g Ciclev10026582m.g Ciclev10029089m.g Ciclev10027252m.g Ciclev10006569m.g Ciclev10020384m.g Ciclev10001956m.g Ciclev10031645m.g Ciclev10008813m.g Ciclev10003254m.g Ciclev10023476m.g Ciclev10001047m.g Ciclev10016277m.g Ciclev10027524m.g Ciclev10006064m.g Ciclev10029992m.g
Ciclev10025596m.g Ciclev10001689m.g Ciclev10009692m.g Ciclev10017210m.g Ciclev10018747m.g Ciclev10019961m.g Ciclev10019688m.g Ciclev10013870m.g Ciclev10004456m.g Ciclev10011932m.g Ciclev10027262m.g Ciclev10029039m.g Ciclev10028700m.g Ciclev10003384m.g Ciclev10014518m.g Ciclev10032406m.g Ciclev10028081m.g Ciclev10017370m.g Ciclev10011928m.g Ciclev10000080m.g Ciclev10026578m.g Ciclev10004300m.g Ciclev10003134m.g Ciclev10032173m.g Ciclev10025866m.g
Ciclev10017352m.g Ciclev10000620m.g Ciclev10018849m.g Ciclev10030655m.g Ciclev10030902m.g Ciclev10001978m.g Ciclev10033152m.g Ciclev10001338m.g Ciclev10004615m.g Ciclev10025400m.g Ciclev10028651m.g Ciclev10028209m.g Ciclev10027999m.g Ciclev10009493m.g Ciclev10015766m.g Ciclev10006435m.g Ciclev10014441m.g Ciclev10028986m.g Ciclev10021418m.g Ciclev10010788m.g Ciclev10029954m.g Ciclev10032285m.g Ciclev10003091m.g Ciclev10016706m.g Ciclev10026522m.g
Ciclev10029184m.g Ciclev10000306m.g Ciclev10019669m.g Ciclev10025482m.g Ciclev10005766m.g Ciclev10026481m.g Ciclev10003238m.g Ciclev10001344m.g Ciclev10011580m.g Ciclev10013277m.g Ciclev10024055m.g Ciclev10028125m.g Ciclev10008489m.g Ciclev10002053m.g Ciclev10033361m.g Ciclev10021015m.g Ciclev10022624m.g Ciclev10026248m.g Ciclev10031404m.g Ciclev10012376m.g Ciclev10015442m.g Ciclev10012421m.g Ciclev10010985m.g Ciclev10002675m.g Ciclev10021628m.g
Ciclev10032893m.g Ciclev10020398m.g Ciclev10030554m.g Ciclev10031521m.g Ciclev10023213m.g Ciclev10019735m.g Ciclev10005324m.g Ciclev10005247m.g Ciclev10029409m.g Ciclev10001459m.g Ciclev10023160m.g Ciclev10019746m.g Ciclev10010371m.g Ciclev10000084m.g Ciclev10004183m.g Ciclev10017067m.g Ciclev10017243m.g Ciclev10014952m.g Ciclev10017043m.g Ciclev10017419m.g Ciclev10030810m.g Ciclev10003052m.g Ciclev10032673m.g Ciclev10008778m.g Ciclev10021620m.g
Ciclev10027527m.g Ciclev10032648m.g Ciclev10022881m.g Ciclev10033344m.g Ciclev10031107m.g Ciclev10027172m.g Ciclev10002178m.g Ciclev10006442m.g Ciclev10027667m.g Ciclev10011724m.g Ciclev10032480m.g Ciclev10029481m.g Ciclev10014808m.g Ciclev10006749m.g Ciclev10017102m.g Ciclev10009218m.g Ciclev10018592m.g Ciclev10012141m.g Ciclev10011159m.g Ciclev10028985m.g Ciclev10016810m.g Ciclev10031626m.g Ciclev10013419m.g Ciclev10011247m.g Ciclev10003093m.g
Ciclev10023994m.g Ciclev10024323m.g Ciclev10006924m.g Ciclev10026448m.g Ciclev10018965m.g Ciclev10027099m.g Ciclev10000243m.g Ciclev10008671m.g Ciclev10019335m.g Ciclev10022209m.g Ciclev10003803m.g Ciclev10016167m.g Ciclev10009689m.g Ciclev10003049m.g Ciclev10027601m.g Ciclev10007386m.g Ciclev10020350m.g Ciclev10017032m.g Ciclev10021492m.g Ciclev10024848m.g Ciclev10026814m.g Ciclev10023982m.g Ciclev10029448m.g Ciclev10015281m.g Ciclev10025945m.g
Ciclev10030965m.g Ciclev10003083m.g Ciclev10021733m.g Ciclev10025192m.g Ciclev10024614m.g Ciclev10007195m.g Ciclev10008958m.g Ciclev10030284m.g Ciclev10011053m.g Ciclev10015695m.g Ciclev10013574m.g Ciclev10011603m.g Ciclev10019199m.g Ciclev10029524m.g Ciclev10002021m.g Ciclev10017552m.g Ciclev10033913m.g Ciclev10014215m.g Ciclev10017238m.g Ciclev10015595m.g Ciclev10007618m.g Ciclev10006821m.g Ciclev10023931m.g Ciclev10027582m.g Ciclev10029315m.g
Ciclev10011203m.g Ciclev10015653m.g Ciclev10013892m.g Ciclev10014399m.g Ciclev10012865m.g Ciclev10016802m.g Ciclev10033922m.g Ciclev10013683m.g Ciclev10026023m.g Ciclev10001024m.g Ciclev10020517m.g Ciclev10012139m.g Ciclev10027264m.g Ciclev10026983m.g Ciclev10015117m.g Ciclev10025774m.g Ciclev10008839m.g Ciclev10010811m.g Ciclev10009283m.g Ciclev10004468m.g Ciclev10011250m.g Ciclev10032528m.g Ciclev10021764m.g Ciclev10020867m.g Ciclev10014402m.g
Ciclev10031010m.g Ciclev10006489m.g Ciclev10011790m.g Ciclev10025046m.g Ciclev10030866m.g Ciclev10027780m.g Ciclev10029287m.g Ciclev10009102m.g Ciclev10006940m.g Ciclev10004978m.g Ciclev10002830m.g Ciclev10019693m.g Ciclev10027709m.g Ciclev10024116m.g Ciclev10020428m.g Ciclev10016646m.g Ciclev10018818m.g Ciclev10019520m.g Ciclev10008136m.g Ciclev10003431m.g Ciclev10016175m.g Ciclev10000960m.g Ciclev10018972m.g Ciclev10031658m.g Ciclev10008271m.g
Ciclev10028635m.g Ciclev10023817m.g Ciclev10005370m.g Ciclev10033475m.g Ciclev10017736m.g Ciclev10025113m.g Ciclev10008941m.g Ciclev10004335m.g Ciclev10023484m.g Ciclev10025170m.g Ciclev10026322m.g Ciclev10022287m.g Ciclev10021136m.g Ciclev10027681m.g Ciclev10001035m.g Ciclev10008445m.g Ciclev10015469m.g Ciclev10033606m.g Ciclev10015458m.g Ciclev10025411m.g Ciclev10007642m.g Ciclev10008531m.g Ciclev10018540m.g Ciclev10021747m.g Ciclev10013491m.g
Ciclev10005176m.g Ciclev10008139m.g Ciclev10021132m.g Ciclev10020406m.g Ciclev10009293m.g Ciclev10023508m.g Ciclev10024234m.g Ciclev10009718m.g Ciclev10014175m.g Ciclev10008812m.g Ciclev10026640m.g Ciclev10032524m.g Ciclev10028177m.g Ciclev10029394m.g Ciclev10030880m.g Ciclev10026695m.g Ciclev10010176m.g Ciclev10001148m.g Ciclev10019956m.g Ciclev10016221m.g Ciclev10001702m.g Ciclev10009880m.g Ciclev10013774m.g Ciclev10003664m.g Ciclev10025386m.g
Ciclev10028740m.g Ciclev10033222m.g Ciclev10017454m.g Ciclev10018695m.g Ciclev10012941m.g Ciclev10014469m.g Ciclev10006380m.g Ciclev10011415m.g Ciclev10008100m.g Ciclev10019033m.g Ciclev10001496m.g Ciclev10004277m.g Ciclev10022328m.g Ciclev10028441m.g Ciclev10005921m.g Ciclev10030132m.g Ciclev10021073m.g Ciclev10006486m.g Ciclev10020840m.g Ciclev10010417m.g Ciclev10012574m.g Ciclev10002078m.g Ciclev10023705m.g Ciclev10033684m.g Ciclev10019943m.g
Ciclev10015418m.g Ciclev10025088m.g Ciclev10019996m.g Ciclev10024998m.g Ciclev10000927m.g Ciclev10014973m.g Ciclev10005543m.g Ciclev10027144m.g Ciclev10024781m.g Ciclev10001120m.g Ciclev10010914m.g Ciclev10013720m.g Ciclev10020988m.g Ciclev10002425m.g Ciclev10020527m.g Ciclev10028769m.g Ciclev10014177m.g Ciclev10003989m.g Ciclev10027686m.g Ciclev10029860m.g Ciclev10024053m.g Ciclev10007716m.g Ciclev10011149m.g Ciclev10027121m.g Ciclev10016932m.g
Ciclev10027724m.g Ciclev10030042m.g Ciclev10010808m.g Ciclev10002295m.g Ciclev10008046m.g Ciclev10031757m.g Ciclev10002879m.g Ciclev10012937m.g Ciclev10014459m.g Ciclev10026879m.g Ciclev10028101m.g Ciclev10000358m.g Ciclev10015688m.g Ciclev10002776m.g Ciclev10013053m.g Ciclev10006115m.g Ciclev10028912m.g Ciclev10031583m.g Ciclev10016804m.g Ciclev10003765m.g Ciclev10004705m.g Ciclev10019433m.g Ciclev10009378m.g Ciclev10028398m.g Ciclev10018794m.g
Ciclev10025660m.g Ciclev10011289m.g Ciclev10002395m.g Ciclev10004482m.g Ciclev10010213m.g Ciclev10000672m.g Ciclev10033622m.g Ciclev10014456m.g Ciclev10016907m.g Ciclev10013261m.g Ciclev10023764m.g Ciclev10029033m.g Ciclev10015049m.g Ciclev10003705m.g Ciclev10030025m.g Ciclev10032810m.g Ciclev10014527m.g Ciclev10016270m.g Ciclev10009975m.g Ciclev10015309m.g Ciclev10021937m.g Ciclev10004357m.g Ciclev10004574m.g Ciclev10031530m.g Ciclev10033454m.g
Ciclev10016439m.g Ciclev10021106m.g Ciclev10017703m.g Ciclev10021434m.g Ciclev10013173m.g Ciclev10013628m.g Ciclev10005151m.g Ciclev10024592m.g Ciclev10024294m.g Ciclev10030528m.g Ciclev10001055m.g Ciclev10017539m.g Ciclev10003614m.g Ciclev10014529m.g Ciclev10007954m.g Ciclev10033845m.g Ciclev10027815m.g Ciclev10029515m.g Ciclev10009323m.g Ciclev10005174m.g Ciclev10028096m.g Ciclev10029790m.g Ciclev10007592m.g Ciclev10004729m.g Ciclev10011670m.g
Ciclev10025899m.g Ciclev10031742m.g Ciclev10003450m.g Ciclev10005894m.g Ciclev10018201m.g Ciclev10010890m.g Ciclev10028605m.g Ciclev10002342m.g Ciclev10015173m.g Ciclev10028946m.g Ciclev10022131m.g Ciclev10015053m.g Ciclev10019767m.g Ciclev10010067m.g Ciclev10013135m.g Ciclev10032704m.g Ciclev10031002m.g Ciclev10009895m.g Ciclev10000964m.g Ciclev10033243m.g Ciclev10003263m.g Ciclev10007354m.g Ciclev10022533m.g Ciclev10020159m.g Ciclev10013242m.g
Ciclev10017987m.g Ciclev10029158m.g Ciclev10018412m.g Ciclev10033897m.g Ciclev10001096m.g Ciclev10018607m.g Ciclev10011084m.g Ciclev10019512m.g Ciclev10016144m.g Ciclev10015254m.g Ciclev10011357m.g Ciclev10013493m.g Ciclev10021126m.g Ciclev10023400m.g Ciclev10018523m.g Ciclev10030306m.g Ciclev10007546m.g Ciclev10006499m.g Ciclev10024201m.g Ciclev10004356m.g Ciclev10023053m.g Ciclev10030108m.g Ciclev10011949m.g Ciclev10031212m.g Ciclev10000466m.g
Ciclev10001478m.g Ciclev10031828m.g Ciclev10013564m.g Ciclev10012847m.g Ciclev10006002m.g Ciclev10006781m.g Ciclev10018976m.g Ciclev10030031m.g Ciclev10012859m.g Ciclev10019790m.g Ciclev10031886m.g Ciclev10002314m.g Ciclev10013088m.g Ciclev10012635m.g Ciclev10018322m.g Ciclev10020018m.g Ciclev10024455m.g Ciclev10023812m.g Ciclev10014680m.g Ciclev10012549m.g Ciclev10027770m.g Ciclev10007691m.g Ciclev10013543m.g Ciclev10006057m.g Ciclev10025445m.g
Ciclev10029671m.g Ciclev10000595m.g Ciclev10004941m.g Ciclev10020493m.g Ciclev10031235m.g Ciclev10027872m.g Ciclev10025453m.g Ciclev10004089m.g Ciclev10026539m.g Ciclev10004481m.g Ciclev10014206m.g Ciclev10010028m.g Ciclev10002981m.g Ciclev10002890m.g Ciclev10031954m.g Ciclev10010708m.g Ciclev10029203m.g Ciclev10008315m.g Ciclev10015962m.g Ciclev10008274m.g Ciclev10002322m.g Ciclev10018930m.g Ciclev10009310m.g Ciclev10031289m.g Ciclev10027457m.g
Ciclev10024835m.g Ciclev10019293m.g Ciclev10004984m.g Ciclev10025794m.g Ciclev10022088m.g Ciclev10012055m.g Ciclev10011623m.g Ciclev10018574m.g Ciclev10021217m.g Ciclev10022604m.g Ciclev10001232m.g Ciclev10003608m.g Ciclev10031217m.g Ciclev10009462m.g Ciclev10026982m.g Ciclev10030361m.g Ciclev10021981m.g Ciclev10020789m.g Ciclev10015790m.g Ciclev10018078m.g Ciclev10013699m.g Ciclev10018792m.g Ciclev10011799m.g Ciclev10017396m.g Ciclev10015421m.g
Ciclev10018638m.g Ciclev10017662m.g Ciclev10002884m.g Ciclev10004128m.g Ciclev10032829m.g Ciclev10028969m.g Ciclev10023948m.g Ciclev10023569m.g Ciclev10019266m.g Ciclev10000706m.g Ciclev10019437m.g Ciclev10013777m.g Ciclev10020308m.g Ciclev10031492m.g Ciclev10011184m.g Ciclev10027356m.g Ciclev10014571m.g Ciclev10020128m.g Ciclev10014385m.g Ciclev10007737m.g
